RNF19A: predicted functional interactions
Reactome functional interaction network. Organism: Homo sapiens.

- RNF19A has a predicted functional interaction (classifier score) with UBE2L3 (0.91), UBR7 (0.92), VCP (0.91).